Pathway: Starch and sucrose metabolism - Carnobacterium maltaromaticum
KEGG pathway cml00500
Organism: Carnobacterium maltaromaticum (Prokaryotes > Bacteria > Bacilli > Carnobacterium)
Genes are placed on KEGG's reference pathway by orthology. The organism may not use every step.
Class: Metabolism > Carbohydrate metabolism

Reactions
* D-Glucose 1-phosphate => UDP-glucose. UTP + D-Glucose 1-phosphate <=> Diphosphate + UDP-glucose (R00289, EC 2.7.7.9). Catalysed by UTP--glucose-1-phosphate uridylyltransferase: galU (BN424_2568), galU (BN424_2707).
* D-Glucose 1-phosphate <=> D-Glucose 6-phosphate (R08639, EC 5.4.2.2). Catalysed by phosphoglucomutase: pgcA (BN424_2704).
* D-Glucose => D-Glucose 6-phosphate. ATP + D-Glucose <=> ADP + D-Glucose 6-phosphate (R00299, EC 2.7.1.2). Catalysed by glucokinase: glk (BN424_2047).
* beta-D-Glucose 1-phosphate <=> D-Glucose 6-phosphate (R11310, EC 5.4.2.6). Catalysed by beta-phosphoglucomutase: yvdM (BN424_2538).
* D-Glucose 6-phosphate <=> D-Fructose 6-phosphate (R00771, EC 5.3.1.9). Catalysed by glucose-6-phosphate isomerase: pgi (BN424_1028).
* alpha,alpha'-Trehalose 6-phosphate => D-Glucose + D-Glucose 6-phosphate. H2O + alpha,alpha'-Trehalose 6-phosphate <=> D-Glucose + D-Glucose 6-phosphate (R00837, EC 3.2.1.122, 3.2.1.93). Catalysed by trehalose-6-phosphate hydrolase: treC (BN424_3611); maltose-6'-phosphate glucosidase: malH (BN424_722).
* alpha,alpha-Trehalose => alpha,alpha'-Trehalose 6-phosphate. alpha,alpha-Trehalose + Protein N(pi)-phospho-L-histidine <=> alpha,alpha'-Trehalose 6-phosphate + Protein histidine (R02780, EC 2.7.1.201). Catalysed by sugar PTS system EIIA component: ptbA (BN424_64), ptbA (BN424_725); trehalose PTS system EIIBC or EIIBCA component: treP (BN424_3612).
* Cellobiose => D-Glucose. Cellobiose + H2O <=> 2 D-Glucose (R00306, EC 3.2.1.21). Catalysed by beta-glucosidase: bglY (BN424_2084), bglB (BN424_3370), bgl3D (BN424_3378), bglX (BN424_415), bgl5 (BN424_994), bglB (BN424_995); beta-glucosidase: gmuD (BN424_142).
* Cellobiose => 6-Phospho-beta-D-glucosyl-(1,4)-D-glucose. Protein N(pi)-phospho-L-histidine + Cellobiose <=> Protein histidine + 6-Phospho-beta-D-glucosyl-(1,4)-D-glucose (R11172, EC 2.7.1.205). Catalysed by cellobiose PTS system EIIA component: celC (BN424_2592), celC2 (BN424_2796), licA (BN424_3114), ptcA (BN424_3247), licA (BN424_649); cellobiose PTS system EIIB component: celA1 (BN424_195), celA3 (BN424_2593), celA3 (BN424_2594), celA3 (BN424_2595), licB4 (BN424_2865), licB (BN424_3113), celA3 (BN424_3199), licB2 (BN424_3249), celA (BN424_643); cellobiose PTS system EIIC component: celB (BN424_1001), BN424_1329, BN424_143, ptsC (BN424_193), celB (BN424_2596), celB (BN424_2864), pts3C (BN424_3002), celB2 (BN424_3013), celB (BN424_3033), celB (BN424_3109), celB (BN424_3112), celB (BN424_3191), pts7C (BN424_3198), BN424_3248, pts7C (BN424_3360), celB (BN424_644), BN424_716.
* 6-Phospho-beta-D-glucosyl-(1,4)-D-glucose => D-Glucose 6-phosphate + D-Glucose. 6-Phospho-beta-D-glucosyl-(1,4)-D-glucose + H2O <=> D-Glucose + D-Glucose 6-phosphate (R00839, EC 3.2.1.86). Catalysed by 6-phospho-beta-glucosidase: chbF (BN424_2285), chbF (BN424_3129); 6-phospho-beta-glucosidase: bglH (BN424_134), bgl (BN424_194), bglH (BN424_236), bglH (BN424_2484), gmuD (BN424_3012), bgl (BN424_3032), bglH (BN424_3246), bglH (BN424_3511), bglH (BN424_538), bglC (BN424_614), bglC (BN424_717), gmuD (BN424_877), ascB (BN424_924), bglH (BN424_977).
* Cellodextrin => Cellobiose + D-Glucose. Cellodextrin + (n-2) H2O <=> (n-2) D-Glucose + Cellobiose (R02887, EC 3.2.1.21). Catalysed by beta-glucosidase: bglY, bglB, bgl3D, bglX, bgl5; beta-glucosidase: gmuD.
* Starch <=> Dextrin + Maltose (R02112, EC 3.2.1.133). Catalysed by cyclomaltodextrinase / maltogenic alpha-amylase / neopullulanase: bbmA (BN424_2545).
* Maltose => D-Glucose. Maltose + H2O <=> 2 D-Glucose (R00028, EC 3.2.1.20). Catalysed by alpha-glucosidase: malL (BN424_2546).
* Maltose => D-Glucose + beta-D-Glucose 1-phosphate. Maltose + Orthophosphate <=> D-Glucose + beta-D-Glucose 1-phosphate (R01555, EC 2.4.1.8). Catalysed by maltose phosphorylase: map2 (BN424_2540).
* Maltose => Maltose 6'-phosphate. Protein N(pi)-phospho-L-histidine + Maltose <=> Protein histidine + Maltose 6'-phosphate (R04111, EC 2.7.1.208). Catalysed by alpha-glucoside PTS system EIICB component: glvC (BN424_721); sugar PTS system EIIA component: ptbA; maltose/glucose PTS system EIICB component: malX (BN424_364).
* Maltose 6'-phosphate => D-Glucose + D-Glucose 6-phosphate. H2O + Maltose 6'-phosphate <=> D-Glucose + D-Glucose 6-phosphate (R00838, EC 3.2.1.122). Catalysed by maltose-6'-phosphate glucosidase: malH.
* Cyclomaltodextrin => Maltodextrin. Cyclomaltodextrin + H2O <=> Maltodextrin (R03122, EC 3.2.1.54). Catalysed by cyclomaltodextrinase / maltogenic alpha-amylase / neopullulanase: bbmA.
* Maltodextrin => Maltose. Maltodextrin + H2O <=> Maltose (R11262, EC 3.2.1.133). Catalysed by cyclomaltodextrinase / maltogenic alpha-amylase / neopullulanase: bbmA.
* Sucrose => D-Glucose + D-Fructose. Sucrose + H2O <=> D-Fructose + D-Glucose (R00801, EC 3.2.1.20, 3.2.1.26). Catalysed by alpha-glucosidase: malL; beta-fructofuranosidase: scrB2 (BN424_3568), scrB (BN424_503).
* D-Fructose => D-Fructose 6-phosphate. ATP + D-Fructose <=> ADP + D-Fructose 6-phosphate (R00760, EC 2.7.1.4). Catalysed by fructokinase: gmuE (BN424_1024), scrK (BN424_3572).
* Sucrose => Sucrose 6-phosphate. Sucrose + Protein N(pi)-phospho-L-histidine <=> Sucrose 6-phosphate + Protein histidine (R00811, EC 2.7.1.211). Catalysed by sucrose PTS system EIIBCA or EIIBC component: scrA (BN424_501), sacX (BN424_689).
* Sucrose 6-phosphate => D-Fructose + D-Glucose 6-phosphate. Sucrose 6-phosphate + H2O <=> D-Fructose + D-Glucose 6-phosphate (R03921, EC 3.2.1.26). Catalysed by beta-fructofuranosidase: scrB2, scrB.
* beta-D-Glucoside => D-Glucose. beta-D-Glucoside + H2O <=> D-Glucose + ROH (R03527, EC 3.2.1.21). Catalysed by beta-glucosidase: bglY, bglB, bgl3D, bglX, bgl5; beta-glucosidase: gmuD.
